# Tp3g09350 targets

Organism: Thellungiella parvula
Source: PlantRegMap
Method: promoter scan with the factor's binding motif, no further support

Genes with the motif in their promoter (333):
Tp1g01050, Tp1g01840, Tp1g01850, Tp1g03540, Tp1g04060, Tp1g04070, Tp1g04130, Tp1g06340, Tp1g06520, Tp1g06890, Tp1g06900, Tp1g07460, Tp1g07780, Tp1g08130, Tp1g08320, Tp1g08330, Tp1g08620, Tp1g09640, Tp1g10250, Tp1g10720, Tp1g11130, Tp1g11740, Tp1g13300, Tp1g14130, Tp1g14210,
Tp1g14600, Tp1g14740, Tp1g15060, Tp1g15200, Tp1g15400, Tp1g16870, Tp1g17820, Tp1g17830, Tp1g21920, Tp1g22950, Tp1g23400, Tp1g23430, Tp1g23690, Tp1g27040, Tp1g27810, Tp1g28140, Tp1g28160, Tp1g28350, Tp1g28360, Tp1g28560, Tp1g28740, Tp1g29650, Tp1g34440, Tp1g34660, Tp1g35860,
Tp1g36750, Tp1g36840, Tp1g37780, Tp1g38210, Tp1g38240, Tp1g40190, Tp1g40320, Tp1g41610, Tp1g41820, Tp2g02010, Tp2g02770, Tp2g02960, Tp2g03940, Tp2g05910, Tp2g06390, Tp2g06960, Tp2g09970, Tp2g09980, Tp2g10180, Tp2g10310, Tp2g11680, Tp2g12930, Tp2g15870, Tp2g16770, Tp2g16810,
Tp2g17380, Tp2g17910, Tp2g20320, Tp2g20620, Tp2g20780, Tp2g21240, Tp2g21840, Tp2g21870, Tp2g21940, Tp2g24160, Tp2g24350, Tp2g24710, Tp2g24770, Tp2g25220, Tp2g25390, Tp2g25630, Tp2g27630, Tp2g27710, Tp2g28030, Tp2g28570, Tp2g28770, Tp2g29010, Tp2g29150, Tp2g29170, Tp2g30180,
Tp2g30360, Tp2g30400, Tp2g30590, Tp3g00130, Tp3g00260, Tp3g00270, Tp3g00440, Tp3g00480, Tp3g00560, Tp3g01760, Tp3g01810, Tp3g01940, Tp3g02270, Tp3g03290, Tp3g03710, Tp3g04790, Tp3g07190, Tp3g08000, Tp3g08360, Tp3g08610, Tp3g09500, Tp3g09510, Tp3g10980, Tp3g11380, Tp3g11440,
Tp3g11700, Tp3g12060, Tp3g12910, Tp3g14100, Tp3g14680, Tp3g14950, Tp3g15610, Tp3g15940, Tp3g16020, Tp3g16210, Tp3g17070, Tp3g17260, Tp3g17670, Tp3g17680, Tp3g23370, Tp3g23560, Tp3g24070, Tp3g24630, Tp3g26130, Tp3g27480, Tp3g27730, Tp3g28110, Tp3g28600, Tp3g29330, Tp3g30600,
Tp3g31350, Tp3g31360, Tp3g31380, Tp3g31460, Tp3g31510, Tp3g33890, Tp3g33980, Tp4g01390, Tp4g02540, Tp4g02550, Tp4g03060, Tp4g03100, Tp4g03510, Tp4g03970, Tp4g04970, Tp4g05210, Tp4g06310, Tp4g10000, Tp4g10110, Tp4g11280, Tp4g11290, Tp4g12240, Tp4g12500, Tp4g12640, Tp4g13390,
Tp4g14550, Tp4g14890, Tp4g15120, Tp4g15900, Tp4g17070, Tp4g17780, Tp4g17910, Tp4g18940, Tp4g19170, Tp4g19510, Tp4g19560, Tp4g20360, Tp4g22830, Tp4g23490, Tp4g24410, Tp4g24820, Tp4g26280, Tp4g26680, Tp4g28920, Tp4g29660, Tp4g29760, Tp5g00140, Tp5g00290, Tp5g00650, Tp5g01180,
Tp5g01310, Tp5g02480, Tp5g02960, Tp5g03100, Tp5g03730, Tp5g04000, Tp5g04170, Tp5g05020, Tp5g05840, Tp5g06080, Tp5g06390, Tp5g06590, Tp5g07130, Tp5g07760, Tp5g07940, Tp5g08150, Tp5g08870, Tp5g10140, Tp5g11130, Tp5g12890, Tp5g13150, Tp5g13690, Tp5g14050, Tp5g14550, Tp5g16180,
Tp5g16660, Tp5g17520, Tp5g18250, Tp5g22470, Tp5g25630, Tp5g26750, Tp5g26870, Tp5g29410, Tp5g29610, Tp5g33010, Tp5g35410, Tp6g00150, Tp6g00710, Tp6g02080, Tp6g02090, Tp6g02980, Tp6g03130, Tp6g04310, Tp6g04440, Tp6g05090, Tp6g05410, Tp6g05700, Tp6g07330, Tp6g07430, Tp6g11240,
Tp6g12970, Tp6g13280, Tp6g14630, Tp6g15100, Tp6g15240, Tp6g15260, Tp6g15530, Tp6g15590, Tp6g16980, Tp6g18720, Tp6g18920, Tp6g20450, Tp6g20910, Tp6g22570, Tp6g22800, Tp6g24200, Tp6g24570, Tp6g25300, Tp6g25390, Tp6g25490, Tp6g25660, Tp6g27080, Tp6g28120, Tp6g28710, Tp6g29220,
Tp6g29470, Tp6g29790, Tp6g29870, Tp6g30380, Tp6g30420, Tp6g31350, Tp6g32440, Tp6g32760, Tp6g33290, Tp6g33660, Tp6g36190, Tp6g38220, Tp6g38580, Tp6g38810, Tp6g39700, Tp6g40540, Tp6g40770, Tp6g41010, Tp6g41160, Tp7g01380, Tp7g04360, Tp7g06870, Tp7g10330, Tp7g10960, Tp7g13140,
Tp7g13400, Tp7g13990, Tp7g14330, Tp7g14860, Tp7g15360, Tp7g16990, Tp7g18490, Tp7g19630, Tp7g19640, Tp7g19860, Tp7g23050, Tp7g23870, Tp7g24030, Tp7g24270, Tp7g24860, Tp7g26140, Tp7g26420, Tp7g27700, Tp7g28010, Tp7g28160, Tp7g28740, Tp7g29210, Tp7g30000, Tp7g30270, Tp7g30420,
Tp7g30900, Tp7g34880, Tp7g35280, Tp7g35800, Tp7g35870, Tp7g35890, Tp7g36130, Tp7g37220
